Organism: Scedosporium apiospermum. Proteins placed by automatic annotation (unreviewed entries).

Sub-pathway: dUMP from dCTP (dUTP route)
Step 2 of 2: dUTP diphosphatase (EC 3.6.1.23). Genes: SAPIO_CDS3142 (A0A084GA47)
  dUTP + H2O = dUMP + diphosphate + H(+) [RHEA:10248]

Pathway: dUMP biosynthesis (pyrimidine metabolism) in Scedosporium apiospermum.
